A KEGG organism pathway
Organism: Streptococcus vestibularis (Prokaryotes > Bacteria > Bacilli > Streptococcus)
The steps and any description are KEGG's general ones. This genome's genes are matched to them by orthology.

## Reaction sequence 1
1) L-Glutamate => L-Glutamyl 5-phosphate. ATP + L-Glutamate <=> ADP + L-Glutamyl 5-phosphate (R00239, EC 2.7.2.11). Catalysed by glutamate 5-kinase: proB (NCTC12167_01640).
2) L-Glutamyl 5-phosphate => L-Glutamate 5-semialdehyde. L-Glutamate 5-semialdehyde + Orthophosphate + NADP+ <=> L-Glutamyl 5-phosphate + NADPH + H+ (R03313, EC 1.2.1.41). Catalysed by glutamate-5-semialdehyde dehydrogenase: proA (NCTC12167_01639).
3) L-Glutamate 5-semialdehyde <=> (S)-1-Pyrroline-5-carboxylate. L-Glutamate 5-semialdehyde <=> (S)-1-Pyrroline-5-carboxylate + H2O (R03314). Non-enzymatic.
4) (S)-1-Pyrroline-5-carboxylate <=> L-Proline. L-Proline + NADP+ <=> (S)-1-Pyrroline-5-carboxylate + NADPH + H+ (R01251, EC 1.5.1.2). Catalysed by pyrroline-5-carboxylate reductase: proC (NCTC12167_01791).

## Further reactions
- (S)-1-Pyrroline-5-carboxylate <=> L-Proline. L-Proline + NAD+ <=> (S)-1-Pyrroline-5-carboxylate + NADH + H+ (R01248, EC 1.5.1.2). Catalysed by pyrroline-5-carboxylate reductase: proC.
- L-1-Pyrroline-3-hydroxy-5-carboxylate => Hydroxyproline. Hydroxyproline + NAD+ <=> L-1-Pyrroline-3-hydroxy-5-carboxylate + NADH + H+ (R03291, EC 1.5.1.2). Catalysed by pyrroline-5-carboxylate reductase: proC.
- L-1-Pyrroline-3-hydroxy-5-carboxylate => Hydroxyproline. Hydroxyproline + NADP+ <=> L-1-Pyrroline-3-hydroxy-5-carboxylate + NADPH + H+ (R03293, EC 1.5.1.2). Catalysed by pyrroline-5-carboxylate reductase: proC.

The pathway described above: Arginine and proline metabolism - Streptococcus vestibularis
KEGG pathway svb00330
Class: Metabolism > Amino acid metabolism

## Modules complete in this genome
- Proline biosynthesis, glutamate => proline (M00015)
